tnfaip6
Organism: Danio rerio

Receptors in cell-cell communication lists:
lrp1ab: listed by ConnectomeDB2025; inferred from the human pair; PMID 36028175